Organism: Novosphingobium subterraneum. Proteins placed by automatic annotation (unreviewed entries).

Sub-pathway: dUMP from dCTP (dUTP route)
Step 1 of 2: dCTP deaminase (EC 3.5.4.13). Genes: dcd (NJ75_01590, A0A0B8ZNL0)
  dCTP + H2O + H(+) = dUTP + NH4(+) [RHEA:22680]
Step 2 of 2: dUTP diphosphatase (EC 3.6.1.23). Genes: dut (NJ75_04639, A0A0B8Z5W3)
  dUTP + H2O = dUMP + diphosphate + H(+) [RHEA:10248]

Pathway: dUMP biosynthesis (pyrimidine metabolism) in Novosphingobium subterraneum.
